Organism: Phaseolus vulgaris
Source: PlantRegMap
Method: promoter scan with the factor's binding motif, no further support

Genes with the motif in their promoter (508):
Phvul.006G070800, Phvul.005G008600, Phvul.007G186900, Phvul.005G049400, Phvul.003G012300, Phvul.009G230600, Phvul.001G207600, Phvul.005G118200, Phvul.007G245800, Phvul.003G206100, Phvul.011G003000, Phvul.005G027400, Phvul.006G084500, Phvul.010G094900, Phvul.010G129600, Phvul.006G185900, Phvul.001G036900, Phvul.010G011300, Phvul.009G178400, Phvul.007G005600, Phvul.010G160600, Phvul.010G041200, Phvul.003G019800, Phvul.011G163600, Phvul.008G064700,
Phvul.009G137900, Phvul.001G259900, Phvul.004G154300, Phvul.009G197200, Phvul.011G049300, Phvul.001G052300, Phvul.003G146100, Phvul.002G201100, Phvul.003G188300, Phvul.008G101300, Phvul.011G138200, Phvul.003G196400, Phvul.007G204600, Phvul.009G114500, Phvul.003G037200, Phvul.004G008600, Phvul.008G047600, Phvul.006G159200, Phvul.008G014600, Phvul.002G213300, Phvul.003G252400, Phvul.005G153200, Phvul.009G256200, Phvul.001G140800, Phvul.002G008100,
Phvul.008G006400, Phvul.003G047600, Phvul.008G014700, Phvul.008G123900, Phvul.003G283000, Phvul.007G201900, Phvul.003G003100, Phvul.010G110800, Phvul.010G014300, Phvul.006G083800, Phvul.011G138100, Phvul.004G106600, Phvul.008G279200, Phvul.007G077800, Phvul.007G206700, Phvul.010G031000, Phvul.002G153900, Phvul.006G220800, Phvul.009G161700, Phvul.001G074500, Phvul.009G012300, Phvul.008G171300, Phvul.002G206000, Phvul.005G023100, Phvul.002G144900,
Phvul.008G135100, Phvul.006G058600, Phvul.004G116900, Phvul.001G084400, Phvul.004G087300, Phvul.002G239400, Phvul.006G129300, Phvul.009G098500, Phvul.006G156700, Phvul.007G266400, Phvul.003G205000, Phvul.011G152500, Phvul.003G127600, Phvul.011G101400, Phvul.003G270800, Phvul.009G129400, Phvul.001G038500, Phvul.011G150200, Phvul.002G174000, Phvul.006G051500, Phvul.002G020800, Phvul.005G037600, Phvul.006G113600, Phvul.010G018400, Phvul.008G110900,
Phvul.007G167000, Phvul.004G150800, Phvul.007G263800, Phvul.006G067100, Phvul.010G013000, Phvul.010G011400, Phvul.003G227000, Phvul.010G090300, Phvul.008G077800, Phvul.002G163600, Phvul.004G100300, Phvul.008G016800, Phvul.005G002700, Phvul.010G082800, Phvul.001G050000, Phvul.004G119800, Phvul.001G051100, Phvul.005G179000, Phvul.006G038900, Phvul.009G070800, Phvul.006G187700, Phvul.002G219900, Phvul.011G103100, Phvul.003G163400, Phvul.002G025200,
Phvul.002G301700, Phvul.003G240200, Phvul.003G152500, Phvul.008G108000, Phvul.006G147600, Phvul.002G092500, Phvul.009G149900, Phvul.001G031400, Phvul.006G129200, Phvul.011G161200, Phvul.006G074800, Phvul.003G014300, Phvul.011G101100, Phvul.009G025600, Phvul.005G132600, Phvul.009G196200, Phvul.008G020900, Phvul.002G038700, Phvul.003G188800, Phvul.001G056000, Phvul.008G127100, Phvul.002G214200, Phvul.001G039800, Phvul.010G084400, Phvul.011G168400,
Phvul.001G041900, Phvul.007G024700, Phvul.002G014200, Phvul.001G216000, Phvul.002G151900, Phvul.003G188600, Phvul.010G105100, Phvul.008G169200, Phvul.003G021700, Phvul.009G183800, Phvul.001G238300, Phvul.004G029700, Phvul.010G023800, Phvul.003G275600, Phvul.002G038800, Phvul.006G141100, Phvul.005G143800, Phvul.006G083000, Phvul.003G242000, Phvul.011G211000, Phvul.001G035200, Phvul.002G142500, Phvul.009G027800, Phvul.009G058400, Phvul.010G003100,
Phvul.002G001800, Phvul.008G225700, Phvul.001G163500, Phvul.003G014200, Phvul.008G139300, Phvul.010G013100, Phvul.008G187900, Phvul.005G150700, Phvul.007G036700, Phvul.005G155700, Phvul.009G077400, Phvul.007G115500, Phvul.002G164000, Phvul.008G065400, Phvul.002G288400, Phvul.002G080100, Phvul.006G172400, Phvul.006G173100, Phvul.010G087800, Phvul.006G030100, Phvul.005G101700, Phvul.007G130400, Phvul.006G086200, Phvul.007G151200, Phvul.008G044500,
Phvul.009G069600, Phvul.003G127800, Phvul.004G049500, Phvul.008G080000, Phvul.004G120300, Phvul.007G267300, Phvul.009G002400, Phvul.007G070700, Phvul.007G152500, Phvul.011G125400, Phvul.002G013500, Phvul.008G289800, Phvul.002G208200, Phvul.006G044200, Phvul.001G251400, Phvul.007G212500, Phvul.011G057300, Phvul.010G090000, Phvul.001G135100, Phvul.002G268100, Phvul.003G051900, Phvul.002G162600, Phvul.003G238000, Phvul.008G269200, Phvul.008G167700,
Phvul.006G136600, Phvul.004G117200, Phvul.003G156400, Phvul.002G005600, Phvul.009G156200, Phvul.005G017800, Phvul.007G093900, Phvul.002G331600, Phvul.007G171600, Phvul.010G050800, Phvul.008G088400, Phvul.007G277600, Phvul.009G012600, Phvul.003G156200, Phvul.007G052500, Phvul.009G255800, Phvul.002G248600, Phvul.001G108000, Phvul.002G187300, Phvul.008G252200, Phvul.002G160400, Phvul.010G160800, Phvul.001G095400, Phvul.002G067300, Phvul.001G037700,
Phvul.010G092800, Phvul.001G250100, Phvul.010G133500, Phvul.007G217800, Phvul.004G153100, Phvul.002G127500, Phvul.003G180400, Phvul.005G172300, Phvul.004G058100, Phvul.006G164000, Phvul.006G029100, Phvul.003G080500, Phvul.004G177600, Phvul.003G000500, Phvul.006G037300, Phvul.004G149800, Phvul.008G207900, Phvul.001G125200, Phvul.003G133900, Phvul.002G140500, Phvul.011G163900, Phvul.002G072200, Phvul.007G151000, Phvul.005G130600, Phvul.011G206300,
Phvul.003G206800, Phvul.006G176200, Phvul.006G137000, Phvul.008G034800, Phvul.009G048700, Phvul.011G112100, Phvul.005G040200, Phvul.008G075000, Phvul.008G157800, Phvul.002G297500, Phvul.001G212500, Phvul.001G195600, Phvul.002G292500, Phvul.006G156600, Phvul.008G264100, Phvul.009G084300, Phvul.006G024100, Phvul.007G047100, Phvul.007G028800, Phvul.008G094900, Phvul.002G044100, Phvul.002G128800, Phvul.006G172800, Phvul.008G231400, Phvul.009G027900,
Phvul.001G070000, Phvul.003G058000, Phvul.010G140000, Phvul.003G201300, Phvul.003G012400, Phvul.008G228400, Phvul.001G109800, Phvul.003G105000, Phvul.010G152500, Phvul.011G147200, Phvul.006G191900, Phvul.005G145500, Phvul.005G184400, Phvul.002G302500, Phvul.007G251800, Phvul.001G075000, Phvul.005G144800, Phvul.007G127700, Phvul.001G150100, Phvul.011G057400, Phvul.008G029200, Phvul.002G063100, Phvul.004G006300, Phvul.003G247500, Phvul.007G073300,
Phvul.003G183800, Phvul.002G230800, Phvul.006G133400, Phvul.005G068300, Phvul.006G005400, Phvul.001G231800, Phvul.009G176400, Phvul.008G086900, Phvul.009G017700, Phvul.005G004600, Phvul.009G203400, Phvul.006G060800, Phvul.003G258200, Phvul.008G124600, Phvul.009G260700, Phvul.007G075100, Phvul.011G208700, Phvul.001G046800, Phvul.009G236000, Phvul.007G047000, Phvul.002G125000, Phvul.003G169000, Phvul.011G103900, Phvul.001G117900, Phvul.011G049900,
Phvul.004G118500, Phvul.007G266600, Phvul.002G224000, Phvul.004G048800, Phvul.002G064900, Phvul.008G077700, Phvul.001G086400, Phvul.010G082100, Phvul.001G110300, Phvul.005G099000, Phvul.003G011500, Phvul.005G069900, Phvul.008G233400, Phvul.010G156700, Phvul.002G255700, Phvul.005G039900, Phvul.005G078200, Phvul.006G012200, Phvul.003G278500, Phvul.L005700, Phvul.007G251000, Phvul.007G093100, Phvul.002G093300, Phvul.009G232200, Phvul.001G069600,
Phvul.003G238300, Phvul.007G109000, Phvul.011G108100, Phvul.002G118200, Phvul.002G161600, Phvul.008G040800, Phvul.008G171400, Phvul.009G133500, Phvul.001G122100, Phvul.001G128400, Phvul.007G029400, Phvul.005G026500, Phvul.001G039100, Phvul.004G156800, Phvul.010G039000, Phvul.002G187200, Phvul.010G045000, Phvul.004G094900, Phvul.003G030800, Phvul.003G256400, Phvul.007G233000, Phvul.011G164100, Phvul.005G116600, Phvul.005G034100, Phvul.001G071200,
Phvul.011G151200, Phvul.002G039200, Phvul.007G254700, Phvul.001G133400, Phvul.007G078500, Phvul.003G205900, Phvul.009G212500, Phvul.007G220100, Phvul.008G088300, Phvul.006G133600, Phvul.003G129700, Phvul.008G013600, Phvul.006G126500, Phvul.008G172600, Phvul.010G148100, Phvul.007G047800, Phvul.005G146200, Phvul.011G050100, Phvul.001G102300, Phvul.005G079100, Phvul.008G222000, Phvul.009G011400, Phvul.011G185200, Phvul.002G142900, Phvul.003G198400,
Phvul.008G152800, Phvul.011G054400, Phvul.004G069000, Phvul.006G046800, Phvul.011G029100, Phvul.004G033700, Phvul.001G257700, Phvul.002G135700, Phvul.003G133200, Phvul.011G026200, Phvul.005G077500, Phvul.002G092100, Phvul.009G120900, Phvul.006G084800, Phvul.009G181700, Phvul.009G045000, Phvul.010G145300, Phvul.007G058700, Phvul.008G073000, Phvul.003G015600, Phvul.003G012500, Phvul.008G183200, Phvul.011G098300, Phvul.006G078200, Phvul.004G134300,
Phvul.009G060300, Phvul.007G202000, Phvul.008G275900, Phvul.003G181500, Phvul.004G021400, Phvul.009G159100, Phvul.010G121200, Phvul.006G209100, Phvul.010G030800, Phvul.003G107100, Phvul.007G058900, Phvul.009G062000, Phvul.009G169800, Phvul.009G187500, Phvul.003G070400, Phvul.002G244100, Phvul.003G014100, Phvul.003G221200, Phvul.002G080000, Phvul.004G106900, Phvul.007G093200, Phvul.006G205500, Phvul.003G030000, Phvul.011G004100, Phvul.010G113200,
Phvul.002G018700, Phvul.006G168500, Phvul.007G048100, Phvul.003G241600, Phvul.001G035000, Phvul.004G138600, Phvul.008G145100, Phvul.008G060000, Phvul.003G269200, Phvul.002G286200, Phvul.004G135000, Phvul.010G021100, Phvul.006G044300, Phvul.001G034900, Phvul.006G214600, Phvul.005G018000, Phvul.011G119200, Phvul.010G138000, Phvul.002G063400, Phvul.006G066700, Phvul.001G098300, Phvul.008G240900, Phvul.005G177700, Phvul.004G036200, Phvul.007G159000,
Phvul.011G192000, Phvul.008G288800, Phvul.001G117600, Phvul.003G086100, Phvul.006G006300, Phvul.010G034500, Phvul.006G000300, Phvul.008G202900

Regulon: Phvul.009G080000 targets
